Organism: Setaria viridis
Source: MapMan bin assignment (PLAZA 5.0)

Cytoplasm-localized complex (11):
LOC117850185, LOC117847634, LOC117850737, LOC117851973, LOC117859221, LOC117858718, LOC117865348, LOC117835880, LOC117848581, LOC117850197, LOC117837407

Recruitment factor (3):
- LOC117866502 (GTPase activating protein 1)
- LOC117845038 (protein C2-DOMAIN ABA-RELATED 4)
- LOC117842597 (protein C2-DOMAIN ABA-RELATED 5)

Regulatory phosphatase positive regulator (1):
LOC117840530

Plasma membrane-localized (1):
LOC117865613

MapMan bin: Phytohormone action > abscisic acid > perception and signalling > receptor activities
Identifier: 11.1.2.1
Parent bin: Phytohormone action > abscisic acid > perception and signalling
Child terms with annotated genes: Phytohormone action > abscisic acid > perception and signalling > receptor activities > cytoplasm-localized receptor complex (11); Phytohormone action > abscisic acid > perception and signalling > receptor activities > recruitment factor (CAR) (3); Phytohormone action > abscisic acid > perception and signalling > receptor activities > regulatory phosphatase positive regulator (EAR1) (1); Phytohormone action > abscisic acid > perception and signalling > receptor activities > plasma membrane-localized receptor (GTG) (1)
